Organism: Actinomadura mexicana. Proteins placed by automatic annotation (unreviewed entries).

Member: phosphatidylglycerol--prolipoprotein diacylglyceryl transferase (EC 2.5.1.145). Genes: lgt (SAMN06265355_105125, A0A238Y0W3)
  L-cysteinyl-[prolipoprotein] + a 1,2-diacyl-sn-glycero-3-phospho-(1'-sn-glycerol) = an S-1,2-diacyl-sn-glyceryl-L-cysteinyl-[prolipoprotein] + sn-glycerol 1-phosphate + H(+) [RHEA:56712]

Pathway: lipoprotein biosynthesis (diacylglyceryl transfer) (protein modification) in Actinomadura mexicana.
